Ethanolamine degradation in Marinomonas arctica

Class: Amine and polyamine degradation. Proteins placed by automatic annotation (unreviewed entries).

Member: ethanolamine ammonia-lyase (EC 4.3.1.7). Genes: eutC (IBG28_02125, A0A7H1JBX4), eutB (IBG28_02130, A0A7H1JBX5)
  ethanolamine = acetaldehyde + NH4(+) [RHEA:15313]
